MapMan bin: Solute transport > primary active transport > P-type ATPase superfamily > P4 family > phospholipid flippase complex > regulatory component ALIS
Species: Physcomitrium patens
Database: MapMan bin assignment (MapMan store resource 542)
Identifier: 24.1.2.4.1.2
Parent bin: Solute transport > primary active transport > P-type ATPase superfamily > P4 family > phospholipid flippase complex

Genes assigned to this bin (5):
pp3c15_15520v3.1 pp3c15_18239v3.1 pp3c1_36000v3.1 pp3c2_9840v3.1 pp3c7_3210v3.1
